Organism: Solanum tuberosum
Source: MapMan bin assignment (Mercator4 v7, UniTato)

5 (2):
Soltu.DM.02G020860, Soltu.DM.02G020870

MapMan bin: 30 > 1 > 1 > 10
Identifier: 30.1.1.10
Parent bin: 30 > 1 > 1
Child terms with annotated genes: 30 > 1 > 1 > 10 > 5 (2)
